Organism: Syntrophus gentianae. Proteins placed by automatic annotation (unreviewed entries).

Member: glycerol-3-phosphate dehydrogenase [NAD(P)(+)] (EC 1.1.1.94). Genes: SAMN04489760_105160 (A0A1H7W413)
  sn-glycerol 3-phosphate + NADP(+) = dihydroxyacetone phosphate + NADPH + H(+) [RHEA:11096]

Pathway: glycerophospholipid metabolism (membrane lipid metabolism) in Syntrophus gentianae.
